Protein modification > phosphorylation > TKL protein kinase superfamily > protein kinase (C-Lectin)
Solanum lycopersicum, MapMan bin assignment (MapMan store resource 539)

Identifier: 18.4.1.27
Parent bin: Protein modification > phosphorylation > TKL protein kinase superfamily

Genes assigned to this bin (1):
- LOC101266897 (C-type lectin receptor-like tyrosine-protein kinase At1g52310)
